A KEGG organism pathway
Organism: Porphyromonas cangingivalis (Prokaryotes > Bacteria > Bacteroidota > Porphyromonas)
Genes are placed on KEGG's reference pathway by orthology. The organism may not use every step.

Reaction sequence 1
1) GTP => 2,5-Diamino-6-(5-phospho-D-ribosylamino)pyrimidin-4(3H)-one. GTP + 4 H2O <=> Formate + 2,5-Diamino-6-(5-phospho-D-ribosylamino)pyrimidin-4(3H)-one + 2 Orthophosphate (R00425, EC 3.5.4.25). Catalysed by 3,4-dihydroxy 2-butanone 4-phosphate synthase / GTP cyclohydrolase II: ribBA (NCTC12856_00819).
2) 2,5-Diamino-6-(5-phospho-D-ribosylamino)pyrimidin-4(3H)-one => 5-Amino-6-(5'-phosphoribosylamino)uracil. 2,5-Diamino-6-(5-phospho-D-ribosylamino)pyrimidin-4(3H)-one + H2O <=> 5-Amino-6-(5'-phosphoribosylamino)uracil + Ammonia (R03459, EC 3.5.4.26). Catalysed by diaminohydroxyphosphoribosylaminopyrimidine deaminase / 5-amino-6-(5-phosphoribosylamino)uracil reductase: ribD (NCTC12856_00765).
3) 5-Amino-6-(5'-phosphoribosylamino)uracil => 5-Amino-6-(5'-phospho-D-ribitylamino)uracil. 5-Amino-6-(5'-phospho-D-ribitylamino)uracil + NADP+ <=> 5-Amino-6-(5'-phosphoribosylamino)uracil + NADPH + H+ (R03458, EC 1.1.1.193). Catalysed by diaminohydroxyphosphoribosylaminopyrimidine deaminase / 5-amino-6-(5-phosphoribosylamino)uracil reductase: ribD.
4) 5-Amino-6-(5'-phospho-D-ribitylamino)uracil => 5-Amino-6-(1-D-ribitylamino)uracil. 5-Amino-6-(5'-phospho-D-ribitylamino)uracil + H2O <=> 5-Amino-6-(1-D-ribitylamino)uracil + Orthophosphate (R07280, EC 3.1.3.104). Catalysed by 5-amino-6-(5-phospho-D-ribitylamino)uracil phosphatase: yihX (NCTC12856_00666).
5) New starting compound: D-Ribulose 5-phosphate => L-3,4-Dihydroxybutan-2-one 4-phosphate. D-Ribulose 5-phosphate <=> L-3,4-Dihydroxybutan-2-one 4-phosphate + Formate (R07281, EC 4.1.99.12). Catalysed by 3,4-dihydroxy 2-butanone 4-phosphate synthase / GTP cyclohydrolase II: ribBA.
6) 5-Amino-6-(1-D-ribitylamino)uracil + L-3,4-Dihydroxybutan-2-one 4-phosphate => 6,7-Dimethyl-8-(D-ribityl)lumazine. 5-Amino-6-(1-D-ribitylamino)uracil + L-3,4-Dihydroxybutan-2-one 4-phosphate <=> 6,7-Dimethyl-8-(D-ribityl)lumazine + 2 H2O + Orthophosphate (R04457, EC 2.5.1.78). Catalysed by 6,7-dimethyl-8-ribityllumazine synthase: ribH (NCTC12856_00774).
7) 6,7-Dimethyl-8-(D-ribityl)lumazine => Riboflavin. 2 6,7-Dimethyl-8-(D-ribityl)lumazine <=> Riboflavin + 5-Amino-6-(1-D-ribitylamino)uracil (R00066, EC 2.5.1.9). Catalysed by riboflavin synthase: ribE (NCTC12856_00996).
8) Riboflavin => FMN. ATP + Riboflavin <=> ADP + FMN (R00549, EC 2.7.1.26). Catalysed by riboflavin kinase / FMN adenylyltransferase: ribF (NCTC12856_00682).
9) FMN => FAD. ATP + FMN <=> Diphosphate + FAD (R00161, EC 2.7.7.2). Catalysed by riboflavin kinase / FMN adenylyltransferase: ribF.

Further reactions
FMN => Reduced FMN. Reduced FMN + NAD+ <=> FMN + NADH + H+ (R05705, EC 1.5.1.39). Catalysed by FMN reductase [NAD(P)H]: nfrA2_1 (NCTC12856_00837).
FMN => Reduced FMN. Reduced FMN + NADP+ <=> FMN + NADPH + H+ (R05706, EC 1.5.1.39). Catalysed by FMN reductase [NAD(P)H]: nfrA2_1.

This pathway is Riboflavin metabolism - Porphyromonas cangingivalis.
KEGG pathway pcag00740
Class: Metabolism > Metabolism of cofactors and vitamins

Modules complete in this genome
Riboflavin biosynthesis, plants and bacteria, GTP => riboflavin/FMN/FAD (M00125)
